# Efferocytosis - Brucella ovis
KEGG pathway bov04148
Organism: Brucella ovis (Prokaryotes > Bacteria > Alphaproteobacteria > Brucella)
Derived from the reference map by orthology, which does not show that the pathway is active here.
Class: Cellular Processes > Transport and catabolism

## Genes
  rocF (BOV_A0843): arginase [K01476; EC 3.5.3.1]
  BOV_A0092: decarboxylase, ornithine/DAP/arginine decarboxylase family 2 [K01581; EC 4.1.1.17]
  petA (BOV_1492): ubiquinol-cytochrome c reductase, iron-sulfur subunit [K00411; EC 7.1.1.8]
